Nucleotide metabolism > deoxynucleotides > biosynthesis > thymidylate synthase
Asparagus officinalis, MapMan bin assignment (PLAZA 5.0)

Identifier: 6.3.1.2
Parent bin: Nucleotide metabolism > deoxynucleotides > biosynthesis

Genes assigned to this bin (1):
- evm.TU.AsparagusV1_02.1098.V1.1
